Gluconeogenesis in Papilio xuthus

Class: Carbohydrate biosynthesis. Proteins placed by automatic annotation (unreviewed entries).

Member: fructose-bisphosphatase (EC 3.1.3.11). Genes: RR46_06279 (A0A194QI43)
  beta-D-fructose 1,6-bisphosphate + H2O = beta-D-fructose 6-phosphate + phosphate [RHEA:11064]
Member: triose-phosphate isomerase (EC 5.3.1.1). Genes: I4DNN6, I4DP80, RR46_06901 (A0A194PS77)
  D-glyceraldehyde 3-phosphate = dihydroxyacetone phosphate [RHEA:18585]
Other members. Genes: RR46_14409 (A0A194PII9), RR46_12508 (A0A194PU26)
